GMP biosynthesis in Photorhabdus luminescens

Class: Purine metabolism. Proteins placed by automatic annotation (unreviewed entries).

Sub-pathway: GMP from XMP (L-Gln route)
Step 1 of 1: GMP synthase (glutamine-hydrolyzing) (EC 6.3.5.2). Genes: guaA (SAMN02982990_01054, A0A1G5Q7A8)
  XMP + L-glutamine + ATP + H2O = GMP + L-glutamate + AMP + diphosphate + 2 H(+) [RHEA:11680]
